Organism: Marchantia polymorpha
Source: MapMan bin assignment (PLAZA 5.0)

Genes assigned to this bin (1):
- Mapoly0069s0010

MapMan bin: DNA damage response > nucleotide excision repair (NER) > global genome nucleotide excision repair (GG-NER) > DNA repair protein (XPC)
Identifier: 14.6.1.2
Parent bin: DNA damage response > nucleotide excision repair (NER) > global genome nucleotide excision repair (GG-NER)
